β-alanine biosynthesis II

Organism: Brassica oleracea var. oleracea
Source: Boleracea_oleraceaCyc enzyme list, placed on PMN pathways by enzyme name (computationally predicted pathway/genome database)

Reactions in order:
1. coenzyme A + propanoate + ATP => propanoyl-CoA + diphosphate + AMP (EC 6.2.1.17; PROPIONATE--COA-LIGASE-RXN)
   enzyme: propanoate:CoA ligase (AMP-forming), encoded by Bo7g097970, Bo00751s060
2. propanoyl-CoA + an oxidized electron-transfer flavoprotein + H+ => acryloyl-CoA + a reduced electron-transfer flavoprotein (EC 1.3.8.1; PROPCOASYN-RXN)
   no enzyme is linked to this step in the database
3. acryloyl-CoA + H2O <=> 3-hydroxypropanoyl-CoA (EC 4.2.1.116; RXN-6383)
   no enzyme is linked to this step in the database
4. 3-hydroxypropanoyl-CoA + H2O => H+ + 3-hydroxypropanoate + coenzyme A (EC 3.1.2.4; RXN-6384)
   no enzyme is linked to this step in the database
5. 3-hydroxypropanoate + NAD+ => 3-oxopropanoate + NADH + H+ (EC 1.1.1.59; 3-HYDROXYPROPIONATE-DEHYDROGENASE-RXN)
   no enzyme is linked to this step in the database
6. 3-oxopropanoate + L-alanine => β-alanine + pyruvate (EC 2.6.1.18; 2.6.1.18-RXN)
   no enzyme is linked to this step in the database

Genes (2): Bo7g097970, Bo00751s060

Identifier: PWY-3941
Synonyms: β-alanine biosynthesis from proprionate
Pathway class: β Alanine Biosynthesis
Evidence in the reference record: curator inference

Summary (from the reference record of this pathway):
General information: The existence of a biosynthetic pathway from propionate leading to the formation of β-alanine has been shown to exist in bacteria and plants [PMID 13905315]. In several plants, the synthesis of β-alanine from propionate has been shown by radiotracer ([14C]-propionate) experiments [PMID 13905315]. The exact intermediate steps of the biosynthesis are uncertain and almost no enzyme information is available for this pathway at the time of this review.
